Organism: Solanum lycopersicum

Ligands in cell-cell communication lists:
1. K4B7H2: listed by PlantPhoneDB; from orthologs

Receptor: K4CRN9